MapMan bin: RNA processing > RNA modification > pseudouridylation > tRNA pseudouridine synthase (TruA)
Species: Tarenaya hassleriana
Database: MapMan bin assignment (PLAZA 5.0)
Identifier: 16.5.3.1
Parent bin: RNA processing > RNA modification > pseudouridylation

Genes assigned to this bin (6):
THA.LOC104800779, THA.LOC104802685, THA.LOC104813770, THA.LOC104816107, THA.LOC104816809, THA.LOC104826573
